Peptidoglycan recycling in Silicimonas algicola

Class: Cell wall biogenesis. Proteins placed by automatic annotation (unreviewed entries).

Member: anhydro-N-acetylmuramic acid kinase (EC 2.7.1.170). Genes: anmK (C8D95_102425, A0A316GRX8)
  1,6-anhydro-N-acetyl-beta-muramate + ATP + H2O = N-acetyl-D-muramate 6-phosphate + ADP + H(+) [RHEA:24952]
